Menaquinone biosynthesis in Chryseobacterium taichungense

Class: Quinol/quinone metabolism. Proteins placed by automatic annotation (unreviewed entries).

Sub-pathway: menaquinol from 1,4-dihydroxy-2-naphthoate
Step 1 of 2: 1,4-dihydroxy-2-naphthoate polyprenyltransferase (EC 2.5.1.74). Genes: menA (SAMN05421856_107102, A0A1H8BMI6)
  an all-trans-polyprenyl diphosphate + 1,4-dihydroxy-2-naphthoate + H(+) = a 2-demethylmenaquinol + CO2 + diphosphate [RHEA:26478]
Step 2 of 2: demethylmenaquinone methyltransferase (EC 2.1.1.163). Genes: menG (SAMN05421856_10212, A0A1H7WV49)
  a 2-demethylmenaquinol + S-adenosyl-L-methionine = a menaquinol + S-adenosyl-L-homocysteine + H(+) [RHEA:42640]

Not placed at a step:
Member: 2-succinyl-5-enolpyruvyl-6-hydroxy-3-cyclohexene-1-carboxylic-acid synthase (EC 2.2.1.9). Genes: menD (SAMN05421856_104457, A0A1H7ZRT6)
  isochorismate + 2-oxoglutarate + H(+) = 5-enolpyruvoyl-6-hydroxy-2-succinyl-cyclohex-3-ene-1-carboxylate + CO2 [RHEA:25593]
Member: 1,4-dihydroxy-2-naphthoyl-CoA synthase (EC 4.1.3.36). Genes: menB (SAMN05421856_107101, A0A1H8BMH9)
  2-succinylbenzoyl-CoA + H(+) = 1,4-dihydroxy-2-naphthoyl-CoA + H2O [RHEA:26562]
